# Solute transport > porins > outer membrane porin (OEP37)

Organism: Vaccinium macrocarpon
Source: MapMan bin assignment (PLAZA 5.0)

Genes assigned to this bin (1):
- vmacro00722

Identifier: 24.4.5
Parent bin: Solute transport > porins
